Organism: Eucalyptus grandis
Source: MapMan bin assignment (PLAZA 5.0)

Genes assigned to this bin (1):
- LOC104421593 (eukaryotic initiation factor 4A-3)

MapMan bin: Protein biosynthesis > mRNA quality control > Exon Junction complex (EJC) > core components > helicase component eIF4A3
Identifier: 17.3.1.1.1
Parent bin: Protein biosynthesis > mRNA quality control > Exon Junction complex (EJC) > core components
